L-valine degradation in Photobacterium ganghwense

Class: Amino-acid degradation. Proteins placed by automatic annotation (unreviewed entries).

Member: 3-hydroxyisobutyrate dehydrogenase (EC 1.1.1.31). Genes: ABT57_13615 (A0A0J1K0A0)
  3-hydroxy-2-methylpropanoate + NAD(+) = 2-methyl-3-oxopropanoate + NADH + H(+) [RHEA:17681]
